Peptidoglycan recycling in Photorhabdus namnaonensis

Class: Cell wall biogenesis. Proteins placed by automatic annotation (unreviewed entries).

Member: anhydro-N-acetylmuramic acid kinase (EC 2.7.1.170). Genes: anmK (Phpb_03593, A0A1B8YEM4)
  1,6-anhydro-N-acetyl-beta-muramate + ATP + H2O = N-acetyl-D-muramate 6-phosphate + ADP + H(+) [RHEA:24952]
Member: N-acetylmuramic acid 6-phosphate etherase (EC 4.2.1.126). Genes: murQ (Phpb_01353, A0A1B8YK26)
  N-acetyl-D-muramate 6-phosphate + H2O = N-acetyl-D-glucosamine 6-phosphate + (R)-lactate [RHEA:26410]
Member: UDP-N-acetylmuramate L-alanyl-gamma-D-glutamyl-meso-2,6-diaminoheptanedioate ligase (EC 6.3.2.45). Genes: mpl (Phpb_04370, A0A1B8YBJ3)
  UDP-N-acetyl-alpha-D-muramate + L-alanyl-gamma-D-glutamyl-meso-2,6-diaminopimelate + ATP = UDP-N-acetyl-alpha-D-muramoyl-L-alanyl-gamma-D-glutamyl-meso-2,6-diaminopimelate + ADP + phosphate + H(+) [RHEA:29563]
Other members. Genes: nagZ (Phpb_03803, A0A1B8YDC8)
